Organism: Oryza brachyantha
Source: MapMan bin assignment (PLAZA 5.0)

Component PYL/RCAR (8):
- OB02G18340
- OB06G24710
- LOC102721740 (abscisic acid receptor PYL9)
- OB10G26470
- OB05G16630
- LOC102713160 (abscisic acid receptor PYL3)
- OB03G23890
- OB02G19760

Regulatory phosphatase component (4):
- OB01G37630
- LOC102699866 (protein phosphatase 2C 53)
- LOC102713368 (protein phosphatase 2C 50)
- LOC102713703 (probable protein phosphatase 2C 6)

MapMan bin: Phytohormone action > abscisic acid > perception and signalling > receptor activities > cytoplasm-localized receptor complex
Identifier: 11.1.2.1.1
Parent bin: Phytohormone action > abscisic acid > perception and signalling > receptor activities
Child terms with annotated genes: Phytohormone action > abscisic acid > perception and signalling > receptor activities > cytoplasm-localized receptor complex > receptor component PYL/RCAR (8); Phytohormone action > abscisic acid > perception and signalling > receptor activities > cytoplasm-localized receptor complex > regulatory phosphatase component (4)
